Protein biosynthesis > organelle machinery > mitochondrial ribosome > large ribosomal subunit proteome > component mtRPL23
Fragaria vesca, MapMan bin assignment (PLAZA 5.0)

Identifier: 17.7.1.1.22
Parent bin: Protein biosynthesis > organelle machinery > mitochondrial ribosome > large ribosomal subunit proteome

Genes assigned to this bin (1):
- FvH4_1g20880
